IFNL2: predicted functional interactions
Reactome functional interaction network. Organism: Homo sapiens.

IFNL2 has a predicted functional interaction (classifier score) with IFNL1 (0.96), IFNL3 (0.92).